Inorganic Ion Transport and Metabolism in Aeribacillus pallidus 8m3
Subsystem of EMBL GEMs Aeribacillus pallidus 8m3, a genome-scale metabolic model of Aeribacillus pallidus 8m3. It holds 28 reactions and 11 genes.
The model file names no subsystems; reactions are grouped by the subsystem or pathway that their identifiers have in BiGG, VMH, KEGG or MetaCyc, so a group may be only a fragment of its pathway.

- H+ [cytosol] + 2 Chloride [periplasm] → 2 Chloride [cytosol] + H+ [periplasm]. Chloride transport out via proton antiport (2:1) (periplasm), no gene assigned.
- 4 Cu+ + 4 H+ + O2 → 4 Cu2+ + 2 H2O in the periplasm. Cuprous Oxidase (Cu+1) (EC 1.16.3), encoded by WP_063388937.1.
- Cu2+ [periplasm] → Cu2+ [cytosol]. Copper transport in via permease (no H+), encoded by WP_063389365.1.
- ATP [cytosol] + Cu2+ [cytosol] + H2O [cytosol] → ADP [cytosol] + H+ [cytosol] + Phosphate [cytosol] + Cu2+ [periplasm]. Copper (Cu+2) ABC transporter (periplasm) (EC 3.6.3.4), encoded by WP_063388926.1 or WP_063389187.1.
- Reduced FMN + Isethionic acid + O2 → FMN + Glycolaldehyde + H+ + H2O + Sulfite in the cytosol. FMNH2-dependent monooxygenase (EC 1.14.14.5), encoded by WP_063386640.1.
- Reduced FMN + Methanesulfonate + O2 → Formaldehyde + FMN + H+ + H2O + Sulfite in the cytosol. FMNH2-dependent monooxygenase (methanesulfonate) (EC 1.14.14.5), encoded by WP_063386640.1.
- Ethanesulfonate + Reduced FMN + O2 → Acetaldehyde + FMN + H+ + H2O + Sulfite in the cytosol. FMNH2-dependent monooxygenase (ethanesulfonate), encoded by WP_063386640.1.
- Butanesulfonate + Reduced FMN + O2 → Butanal + FMN + H+ + H2O + Sulfite in the cytosol. FMNH2-dependent monooxygenase (butanesulfonate) (EC 1.14.14.5), encoded by WP_063386640.1.
- Reduced FMN + O2 + Sulfoacetate → FMN + Glyoxylate + H+ + H2O + Sulfite in the cytosol. FMNH2-dependent monooxygenase (sulfoacetate), encoded by WP_063386640.1.
- ATP [cytosol] + H2O [cytosol] + Fe2+ [periplasm] → ADP [cytosol] + Fe2+ [cytosol] + H+ [cytosol] + Phosphate [cytosol]. Iron (II) transport via ABC system (periplasm), encoded by WP_082830379.1.
- Fe2+ [periplasm] → Fe2+ [cytosol]. Iron (+2) transport in via permease (no H+), encoded by WP_063389365.1.
- Enterochelin [periplasm] + H+ [periplasm] → H+ [cytosol] + Enterochelin [extracellular space]. Enterochelin transport (secretion periplasm), no gene assigned.
- 4 Fe2+ + 4 H+ + O2 → 4 Fe3+ + 2 H2O in the periplasm. Ferroxidase (EC 1.16.3.1), encoded by WP_063388937.1.
- ATP [cytosol] + H2O [cytosol] + Hg2+ [cytosol] → ADP [cytosol] + H+ [cytosol] + Phosphate [cytosol] + Hg2+ [periplasm]. Mercury (Hg+2) ABC transporter (periplasm), encoded by WP_063388926.1 or WP_063389187.1.
- ATP [cytosol] + H2O [cytosol] + Magnesium [periplasm] → ADP [cytosol] + H+ [cytosol] + Magnesium [cytosol] + Phosphate [cytosol]. Magnesium (Mg+2) ABC transporter (ubtake, periplasm) (EC 3.6.3.2), encoded by WP_063387127.1.
- Mn2+ [periplasm] → Mn2+ [cytosol]. Manganese transport in via permease (no H+), encoded by WP_063389365.1.
- ATP [cytosol] + H2O [cytosol] + Molybdate [periplasm] → ADP [cytosol] + H+ [cytosol] + Molybdate [cytosol] + Phosphate [cytosol]. Molybdate transport via ABC system (periplasm) (EC 3.6.3.29), encoded by WP_063386636.1 and WP_063386637.1 and WP_063386638.1 and WP_082829578.1.
- Ammonium [periplasm] ⇌ Ammonium [cytosol]. Ammonia reversible transport (periplasm), spontaneous (no gene).
- ATP [cytosol] + H2O [cytosol] + Nickel [cytosol] → ADP [cytosol] + H+ [cytosol] + Phosphate [cytosol] + Nickel [periplasm]. Nickle (Ni+2) ABC transporter (periplasm) (EC 3.6.3.24), encoded by WP_063388926.1 or WP_063389187.1.
- O2 [periplasm] ⇌ O2 [cytosol]. O2 transport via diffusion (periplasm), spontaneous (no gene).
- ATP [cytosol] + H2O [cytosol] + Sulfate [periplasm] → ADP [cytosol] + H+ [cytosol] + Phosphate [cytosol] + Sulfate [cytosol]. Sulfate transport via ABC system (periplasm) (EC 3.6.3.25), encoded by WP_063386636.1 and WP_063386637.1 and WP_063386638.1 and WP_082829578.1.
- ATP [cytosol] + H2O [cytosol] + Thiosulfate [periplasm] → ADP [cytosol] + H+ [cytosol] + Phosphate [cytosol] + Thiosulfate [cytosol]. Thiosulfate transport via ABC system (periplasm) (EC 3.6.3.25), encoded by WP_063386636.1 and WP_063386637.1 and WP_063386638.1 and WP_082829578.1.
- ATP [cytosol] + Cadmium [cytosol] + H2O [cytosol] → ADP [cytosol] + H+ [cytosol] + Phosphate [cytosol] + Cadmium [periplasm]. Cadmium (Cd+2) ABC transporter (periplasm) (EC 3.6.3.46), encoded by WP_063388926.1 or WP_063389187.1.
- Cadmium [periplasm] → Cadmium [cytosol]. Cadmium (+2) transport in via permease (no H+), encoded by WP_063389365.1.
- ATP [cytosol] + Co2+ [cytosol] + H2O [cytosol] → ADP [cytosol] + H+ [cytosol] + Phosphate [cytosol] + Co2+ [periplasm]. Cobalt (Co+2) ABC transporter (periplasm), encoded by WP_063388926.1 or WP_063389187.1.
- Co2+ [periplasm] → Co2+ [cytosol]. Cobalt transport in via permease (no H+), encoded by WP_063389365.1.
- ATP [cytosol] + H2O [cytosol] + Zinc [cytosol] → ADP [cytosol] + H+ [cytosol] + Phosphate [cytosol] + Zinc [periplasm]. Zinc (Zn+2) ABC transporter, efflux (periplasm) (EC 3.6.3.5), encoded by WP_063388926.1 or WP_063389187.1.
- Zinc [periplasm] → Zinc [cytosol]. Zinc transport in via permease (no H+), encoded by WP_063389365.1.